A KEGG organism pathway
Organism: Bifidobacterium subtile (Prokaryotes > Bacteria > Actinomycetota > Bifidobacterium)
Projected from a reference pathway through KEGG orthologs, so not all of it need apply to this organism.

[Genes]
  BS3272_03645: single-stranded DNA-binding protein [K03111]
  BS3272_10095: single-stranded DNA-binding protein [K03111]
  recF (BS3272_10700): DNA replication and repair protein RecF [K03629]
  recO (BS3272_03105): DNA repair protein RecO [K03584]
  recR (BS3272_08990): recombination protein RecR [K06187]
  recA (BS3272_03055): recombinase RecA [K03553]
  polA (BS3272_06495): DNA polymerase I [K02335; EC 2.7.7.7]
  ruvA (BS3272_04755): Holliday junction branch migration protein RuvA [K03550]
  ruvB (BS3272_04760): Holliday junction branch migration DNA helicase RuvB [K03551; EC 5.6.2.4]
  ruvC (BS3272_04750): crossover junction endodeoxyribonuclease RuvC [K01159; EC 3.1.21.10]
  BS3272_02480: transcriptional regulator [K03655; EC 5.6.2.4]
  BS3272_08405: putative DNA binding domain-containing protein [K03655; EC 5.6.2.4]
  BS3272_08525: ATP-dependent DNA helicase RecG [K03655; EC 5.6.2.4]
  BS3272_11460: putative DNA binding domain-containing protein [K03655; EC 5.6.2.4]
  BS3272_11530: putative DNA binding domain-containing protein [K03655; EC 5.6.2.4]
  BS3272_11585: putative DNA binding domain-containing protein [K03655; EC 5.6.2.4]
  dnaE (BS3272_03205): DNA polymerase III subunit alpha [K02337; EC 2.7.7.7]
  dnaN (BS3272_10705): DNA polymerase III subunit beta [K02338; EC 2.7.7.7]
  BS3272_08995: DNA polymerase III subunit gamma and tau [K02343; EC 2.7.7.7]
  BS3272_05555: DNA polymerase III subunit delta [K02340; EC 2.7.7.7]
  BS3272_08885: DNA polymerase III subunit delta' [K02341; EC 2.7.7.7]
  BS3272_03775: DNA polymerase III subunit epsilon [K02342; EC 2.7.7.7]
  BS3272_04035: primosomal protein N' [K04066; EC 5.6.2.4]

Name of this pathway: Homologous recombination - Bifidobacterium subtile
KEGG pathway bsue03440
Class: Genetic Information Processing > Replication and repair
